Organism: Brachyspira pilosicoli B2904
Category: Metabolite Pathway / Metabolic
Propagated by homology from SMP0000983

Description:
The glyoxylate cycle starts with the interaction of Acetyl-Coa with a water molecule and Oxalacetic acid interact through a Citrate synthase resulting in a release of a coenzyme a and citric acid. The citric acid gets dehydrated through a citrate hydro-lyase resulting in the release of a water molecule and cis-Aconitic acid. The cis-Aconitic acid is then hydrated in an reversible reaction through an aconitate hydratase resulting in an Isocitric acid. The isocitric acid then interacts in a reversible reaction through isocitrate lyase resulting in the release of a succinic acid and a glyoxylic acid. The glyoxylic acid then reacts in a reversible reaction with an acetyl-coa, and a water molecule in a reversible reaction, resulting in a release of a coenzyme A, a hydrogen ion and an L-malic acid. The L-malic acid interacts in a reversible reaction through a NAD driven malate dehydrogenase resulting in the release of NADH, a hydrogen ion and an Oxalacetic acid.

Reactions among these elements:
1. Water + cis-Aconitic acid <=> Isocitric acid; catalyst: aconitate hydratase
2. Water + cis-Aconitic acid <=> Citric acid; catalyst: aconitate hydratase
3. Oxalacetic acid + Water + Acetyl-CoA => Citric acid + Coenzyme A + Hydrogen Ion; catalyst: citrate synthase
4. Oxalacetic acid => Citric acid
5. cis-Aconitic acid => trans-Aconitic acid

Proteins:
Citrate synthase; 3-isopropylmalate dehydratase large subunit; aconitate hydratase; L-lactate dehydrogenase

Genes in the diagram:
arp, leuC, ldh

Compounds and other labels in the diagram:
Acetyl-CoA; cis-Aconitic acid; Citric acid; Coenzyme A; Glyoxylic acid; Hydrogen Ion; Hydroxypropanedioic acid; Isocitric acid; L-Malic acid; Magnesium; Malate ; NAD; NADH; Oxalacetic acid; Protein; Succinic acid; trans-Aconitic acid; Water

Pathway: Secondary Metabolites: Glyoxylate Cycle (SMP0450047)